AGORA2 Sporobacter termitidis DSM 10068: Beta-alanine metabolism
Organism: Sporobacter termitidis DSM 10068
4 reactions and 7 genes.

reaction | equation | compartment | EC | gene rule | PMID
Aminobutyraldehyde Dehydrogenase | 4-Aminobutanal + H2O + NAD+ -> 4-Aminobutanoate + 2 H+ + NADH | cytosol | 1.2.1.-, 1.2.1.19, 1.2.1.3 | BUB60_RS15400 or BUB60_RS15395 or BUB60_RS17650 or BUB60_RS08405 or BUB60_RS12860 or BUB60_RS06290 | -
4-Aminobutyraldehyde:nad[c]+ oxidoreductase | 4-Aminobutanal + H2O + NADP+ <-> 4-Aminobutanoate + 2 H+ + NADPH | cytosol | 1.2.1.3 | BUB60_RS15400 or BUB60_RS15395 or BUB60_RS08405 or BUB60_RS17650 or BUB60_RS12860 or BUB60_RS06290 | -
Aspartate 1-Decarboxylase | L-aspartate + H+ -> beta-alanine + CO2 | cytosol | 4.1.1.11, 4.1.1.15 | BUB60_RS09895 | -
Beta-Aminopropion Aldehyde:NAD+ Oxidoreductase | beta-Aminopropion aldehyde + H2O + NAD+ -> beta-alanine + 2 H+ + NADH | cytosol | - | BUB60_RS12860 or BUB60_RS06290 or BUB60_RS15400 or BUB60_RS08405 or BUB60_RS17650 or BUB60_RS15395 | -